Purine nucleoside salvage in Solidesulfovibrio fructosivorans JJ]

Class: Purine metabolism. Proteins placed by automatic annotation (unreviewed entries).

Member: purine-nucleoside phosphorylase (EC 2.4.2.1). Genes: DesfrDRAFT_1954 (E1JWF5)
  a purine D-ribonucleoside + phosphate = a purine nucleobase + alpha-D-ribose 1-phosphate [RHEA:19805]
Other members. Genes: DesfrDRAFT_3009 (E1JZG1)
